Pyruvate metabolism in unclassified Lachnoclostridium (metagenomic species pangenome msp_0705)
Subsystem of Gut microbiome atlas model msp_0705, a genome-scale metabolic model of unclassified Lachnoclostridium (metagenomic species pangenome msp_0705). It holds 13 reactions.
The model file names no subsystems; reactions are grouped by the subsystem or pathway that their identifiers have in BiGG, VMH, KEGG or MetaCyc, so a group may be only a fragment of its pathway.

1. ATP:pyruvate,orthophosphate phosphotransferase, EC 2.7.9.1
   PPi + AMP + Phosphoenolpyruvate -> ATP + Phosphate + Pyruvate + H+  (cytosol)

2. Acetyl-CoA:formate C-acetyltransferase, EC 2.3.1.54
   CoA + Pyruvate -> Acetyl-CoA + Formate  (cytosol)

3. Acetyl-CoA:propanoate CoA-transferase, EC 2.8.3.1
   Acetyl-CoA + Propionate <-> Acetate + Propionyl-CoA  (cytosol)

4. Pyruvate:ferricytochrome-b1 oxidoreductase, EC 1.2.2.2
   CO2 + Acetate + 2 H+ + Ferrocytochrome b1 -> H2O + Pyruvate + Ferricytochrome b1  (cytosol)

5. (S)-Malate:NADP+ oxidoreductase(oxaloacetate-decarboxylating), EC 1.1.1.38, 1.1.1.39, 1.1.1.40, 4.1.1.3
   NAD + L-Malate <-> NADH + CO2 + Pyruvate  (cytosol)

6. (S)-Malate:NADP+ oxidoreductase(oxaloacetate-decarboxylating), EC 1.1.1.38, 1.1.1.39, 1.1.1.40, 4.1.1.3
   NADP + L-Malate <-> NADPH + CO2 + Pyruvate  (cytosol)

7. (R)-Lactate:NAD+ oxidoreductase, EC 1.1.1.28
   NADH + Pyruvate + H+ -> NAD + D-Lactate  (cytosol)

8. Oxaloacetate carboxy-lyase, EC 4.1.1.3
   Oxaloacetate + H+ -> CO2 + Pyruvate  (cytosol)

9. Acetyl phosphate phosphohydrolase, EC 3.6.1.7
   H2O + Acetylphosphate -> Phosphate + Acetate + 2 H+  (cytosol)

10. S-(2-Hydroxyacyl)glutathione hydrolase, EC 3.1.2.6
   H2O + (R)-S-Lactoylglutathione -> GSH + H+ + D-Lactate  (cytosol)

11. NTP:pyruvate O2-phosphotransferase, EC 2.7.1.40
   Phosphoenolpyruvate + NDP -> Pyruvate + NTP  (cytosol)

12. (R)-S-Lactoylglutathione methylglyoxal-lyase (isomerizing), EC 4.4.1.5
   (R)-S-Lactoylglutathione -> GSH + 2-Oxopropanal  (cytosol)

13. (R)-Lactaldehyde:NAD+ oxidoreductase, EC 1.1.1.78, 1.1.1.79, 1.1.1.21
   NADH + H+ + 2-Oxopropanal -> NAD + D-Lactaldehyde  (cytosol)